MapMan bin: Phytohormone action > gibberellin
Species: Lupinus albus
Database: MapMan bin assignment (PLAZA 5.0)
Identifier: 11.6
Parent bin: Phytohormone action
Child terms with annotated genes: Phytohormone action > gibberellin > biosynthesis (28); Phytohormone action > gibberellin > perception and signal transduction (14); Phytohormone action > gibberellin > modification and degradation (20); Phytohormone action > gibberellin > transport (1)

Phytohormone action > gibberellin > biosynthesis (28):
Lalb_Chr01g0011861, Lalb_Chr01g0015561, Lalb_Chr03g0034161, Lalb_Chr04g0253611, Lalb_Chr06g0160851, Lalb_Chr06g0174521, Lalb_Chr06g0174531, Lalb_Chr07g0178661, Lalb_Chr08g0238211, Lalb_Chr10g0101451, Lalb_Chr11g0066251, Lalb_Chr12g0203071, Lalb_Chr12g0203081, Lalb_Chr12g0208711, Lalb_Chr13g0296651, Lalb_Chr13g0296671, Lalb_Chr15g0088971, Lalb_Chr17g0340101, Lalb_Chr17g0340131, Lalb_Chr18g0058291, Lalb_Chr18g0058301, Lalb_Chr20g0107791, Lalb_Chr20g0107801, Lalb_Chr20g0120241, Lalb_Chr22g0351111,
Lalb_Chr24g0392801, Lalb_Chr24g0395691, Lalb_Chr24g0402291

Phytohormone action > gibberellin > perception and signal transduction (14):
- Lalb_Chr04g0247341
- Lalb_Chr21g0310811
- Lalb_Chr21g0306671
- Lalb_Chr18g0045361
- Lalb_Chr11g0062751
- Lalb_Chr02g0142801
- Lalb_Chr02g0148491
- Lalb_Chr02g0142991
- Lalb_Chr18g0053431
- Lalb_Chr06g0163261
- Lalb_Chr10g0104431
- Lalb_Chr07g0187691
- Lalb_Chr04g0247541
- Lalb_Chr13g0293811

Phytohormone action > gibberellin > modification and degradation (20):
Lalb_Chr02g0146941 Lalb_Chr02g0155421 Lalb_Chr02g0157781 Lalb_Chr03g0031441 Lalb_Chr04g0252591 Lalb_Chr06g0167031 Lalb_Chr07g0181891 Lalb_Chr08g0239331 Lalb_Chr10g0102921 Lalb_Chr10g0107171 Lalb_Chr11g0067601 Lalb_Chr13g0298721 Lalb_Chr15g0081771 Lalb_Chr15g0086821 Lalb_Chr15g0089061 Lalb_Chr18g0055431 Lalb_Chr19g0133601 Lalb_Chr20g0108961 Lalb_Chr25g0285421 Lalb_Chr25g0288821

Phytohormone action > gibberellin > transport (1):
- Lalb_Chr10g0099961
